Oleoresin monoterpene volatiles biosynthesis

Organism: Arachis ipaensis
Source: Plant Reactome R-AIP-1119593; GO: monoterpene biosynthetic process (GO:0043693)

Inferred computationally, by protein orthology, from the curated rice pathway; names of forms and residue numbers follow that pathway's proteins.

Parent pathway: Secondary metabolism

Steps:

Step 1. (-)-(4S)-limonene synthase
GPP → (-)-limonene + PPi
Compartment: plastid stroma
Catalyst: Homologues of exostosin family protein (LOC_OS01G01780.1), (4S)-limonene synthase activity (EC 4.2.3.16)
Where:
  GPP = geranyl diphosphate
  (-)-limonene = (4S)-limonene
  Homologues of exostosin family protein (LOC_OS01G01780.1) = any of Araip.M9SP4, Araip.48P89, Araip.JT07S, Araip.N6IWK, Araip.H3KDN

Genes (5): Araip.48P89, Araip.H3KDN, Araip.JT07S, Araip.M9SP4, Araip.N6IWK